Organism: Medicago truncatula
Source: PlantRegMap
Method: promoter motif matches that lie in conserved elements or pass the FunTFBS conservation filter

Targets with a functional binding site (FunTFBS) (17):
Medtr0029s0090, Medtr0220s0050, Medtr1g004980, Medtr1g086360, Medtr2g435940, Medtr3g009200, Medtr3g479510, Medtr4g094488, Medtr4g100690, Medtr5g018365, Medtr5g026680, Medtr6g037350, Medtr6g074620, Medtr6g080140, Medtr7g083010, Medtr7g104220, Medtr7g111200

Targets with a motif in a conserved element (72):
Medtr0045s0070 Medtr0160s0040 Medtr0361s0030 Medtr1g018090 Medtr1g018910 Medtr1g035300 Medtr1g046490 Medtr1g063950 Medtr1g069705 Medtr1g085040 Medtr1g088750 Medtr1g094115 Medtr1g097750 Medtr1g099010 Medtr1g100395 Medtr1g114330 Medtr1g114380 Medtr1g116320 Medtr2g016190 Medtr2g016760 Medtr2g023750 Medtr2g027760 Medtr2g034120 Medtr2g049640 Medtr2g105480
Medtr2g460800 Medtr3g006520 Medtr3g035635 Medtr3g035650 Medtr3g064097 Medtr3g106660 Medtr3g111800 Medtr3g112300 Medtr3g117240 Medtr4g005310 Medtr4g027125 Medtr4g051410 Medtr4g061080 Medtr4g069280 Medtr4g069300 Medtr4g069410 Medtr4g069420 Medtr4g072060 Medtr4g076265 Medtr4g094238 Medtr4g097640 Medtr4g102380 Medtr4g116360 Medtr4g118610 Medtr4g118855
Medtr5g084910 Medtr5g090020 Medtr6g074855 Medtr6g463480 Medtr7g021660 Medtr7g056453 Medtr7g062360 Medtr7g088640 Medtr7g089950 Medtr7g093050 Medtr7g093960 Medtr7g096750 Medtr7g107290 Medtr7g117675 Medtr8g021190 Medtr8g039930 Medtr8g046730 Medtr8g080690 Medtr8g088320 Medtr8g098355 Medtr8g466110 Medtr8g466150

Regulon: Medtr5g014890 targets
